Phenylalanine metabolism - Sediminicurvatus halobius
KEGG pathway shai00360
Organism: Sediminicurvatus halobius (Prokaryotes > Bacteria > other Gammaproteobacteria > Sediminicurvatus)
Projected from a reference pathway through KEGG orthologs, so not all of it need apply to this organism.
Class: Metabolism > Amino acid metabolism

Reactions
* Phenylpyruvate <=> L-Phenylalanine. L-Phenylalanine + 2-Oxoglutarate <=> Phenylpyruvate + L-Glutamate (R00694, EC 2.6.1.1, 2.6.1.9). Catalysed by aspartate aminotransferase: LMH63_06760, LMH63_08485, LMH63_14565; histidinol-phosphate aminotransferase: hisC (LMH63_07720), hisC (LMH63_08420).
* D-Phenylalanine => Phenylpyruvate. D-Phenylalanine + H2O + Quinone <=> Phenylpyruvate + Ammonia + Hydroquinone (R01374, EC 1.4.5.1). Catalysed by D-amino-acid dehydrogenase: LMH63_17790.
* D-Phenylalanine <=> Phenylpyruvate. D-Phenylalanine + 2-Oxoglutarate <=> Phenylpyruvate + D-Glutamate (R01582, EC 2.6.1.21). Catalysed by D-alanine transaminase: LMH63_10015.
* 2-Phenylacetamide => Phenylacetic acid. 2-Phenylacetamide + H2O <=> Phenylacetic acid + Ammonia (R02540, EC 3.5.1.4). Catalysed by amidase: LMH63_15050.
* L-Phenylalanine => 2-Phenylacetamide. L-Phenylalanine + Oxygen <=> 2-Phenylacetamide + CO2 (R00698, EC 1.11.1.21). Catalysed by catalase-peroxidase: katG (LMH63_06310).
